# RNA polymerase - Mycoplasmopsis felis
KEGG pathway mfel03020
Organism: Mycoplasmopsis felis (Prokaryotes > Bacteria > Mycoplasmatota > Mycoplasmopsis)
Derived from the reference map by orthology, which does not show that the pathway is active here.
Class: Genetic Information Processing > Transcription

Genes:
  rpoB (JPM2_1760): DNA-directed RNA polymerase subunit beta [K03043; EC 2.7.7.6]
  JPM2_1770: hypothetical protein [K03046; EC 2.7.7.6]
  rpoA (JPM2_0360): DNA-directed RNA polymerase subunit alpha [K03040; EC 2.7.7.6]
